One subsystem of EMBL GEMs Martelella endophytica YC6887, a genome-scale metabolic model of Martelella endophytica YC6887: 3 reactions and 4 genes.
The model file names no subsystems; reactions are grouped by the subsystem or pathway that their identifiers have in BiGG, VMH, KEGG or MetaCyc, so a group may be only a fragment of its pathway.

- ATP + 2 H+ + 2-Dehydro-D-gluconate → ADP + 6-Phospho-2-dehydro-D-gluconate in the cytosol. Dehydrogluconokinase (EC 2.7.1.13), encoded by WP_082074800.1.
- NADPH + 6-Phospho-2-dehydro-D-gluconate ⇌ 6-Phospho-D-gluconate + 2 H+ + NADP+ in the cytosol. Phosphogluconate 2 dehydrogenase (EC 1.1.1.43), encoded by WP_045679288.1.
- FAD [cytosol] + D-Gluconate [periplasm] ⇌ FADH2 [cytosol] + 2-Dehydro-D-gluconate [periplasm]. GADktpp (EC 1.1.99.3), encoded by WP_045680762.1 and WP_045685545.1.

Subsystem: Glycolysis